Organism: Cucumis sativus L.
Source: MapMan bin assignment (PLAZA 5.0)

Poly(A)-specific ribonuclease (1):
CsaV3_3G004220

CCR4-NOT complex (9):
CsaV3_6G021850 CsaV3_3G038550 CsaV3_3G007410 CsaV3_6G022060 CsaV3_2G016650 CsaV3_4G030370 CsaV3_7G005600 CsaV3_6G038490 CsaV3_3G043330

MapMan bin: RNA processing > RNA surveillance > mRNA deadenylation-dependent decay > mRNA deadenylation
Identifier: 16.4.2.1
Parent bin: RNA processing > RNA surveillance > mRNA deadenylation-dependent decay
Child terms with annotated genes: RNA processing > RNA surveillance > mRNA deadenylation-dependent decay > mRNA deadenylation > poly(A)-specific ribonuclease (PARN) (1); RNA processing > RNA surveillance > mRNA deadenylation-dependent decay > mRNA deadenylation > CCR4-NOT complex (9)
